Glycolysis in Hymenobacter sediminicola

Class: Carbohydrate degradation. Proteins placed by automatic annotation (unreviewed entries).

Sub-pathway: D-glyceraldehyde 3-phosphate and glycerone phosphate from D-glucose
Step 2 of 4: glucose-6-phosphate isomerase (EC 5.3.1.9). Genes: pgi (H4317_05240, A0A7G7WA20)
  alpha-D-glucose 6-phosphate = beta-D-fructose 6-phosphate [RHEA:11816]
Step 3 of 4: 6-phosphofructokinase (EC 2.7.1.11). Genes: pfkA (H4317_07825, A0A7G7WCL2)
  beta-D-fructose 6-phosphate + ATP = beta-D-fructose 1,6-bisphosphate + ADP + H(+) [RHEA:16109]
Step 4 of 4: fructose-bisphosphate aldolase (EC 4.1.2.13). Genes: fbaA (H4317_18920, A0A7G7W744)
  beta-D-fructose 1,6-bisphosphate = D-glyceraldehyde 3-phosphate + dihydroxyacetone phosphate [RHEA:14729]

Sub-pathway: D-glyceraldehyde 3-phosphate from glycerone phosphate
Step 1 of 1: triose-phosphate isomerase (EC 5.3.1.1). Genes: tpiA (H4317_02740, A0A7G7W8R5)
  D-glyceraldehyde 3-phosphate = dihydroxyacetone phosphate [RHEA:18585]

Sub-pathway: pyruvate from D-glyceraldehyde 3-phosphate
Step 2 of 5: phosphoglycerate kinase (EC 2.7.2.3). Genes: pgk (H4317_13255, A0A7G7W440)
  (2R)-3-phosphoglycerate + ATP = (2R)-3-phospho-glyceroyl phosphate + ADP [RHEA:14801]
Step 3 of 5: phosphoglycerate mutase (2,3-diphosphoglycerate-dependent) (EC 5.4.2.11); phosphoglycerate mutase (2,3-diphosphoglycerate-independent) (EC 5.4.2.12). Genes: gpmI (H4317_00735, A0A7G7W7P5)
  (2R)-2-phosphoglycerate = (2R)-3-phosphoglycerate [RHEA:15901]
Step 4 of 5: phosphopyruvate hydratase (EC 4.2.1.11). Genes: eno (H4317_03625, A0A7G7W971)
  (2R)-2-phosphoglycerate = phosphoenolpyruvate + H2O [RHEA:10164]
Step 5 of 5: pyruvate kinase (EC 2.7.1.40). Genes: pyk (H4317_15395, A0A7G7W587)
  pyruvate + ATP = phosphoenolpyruvate + ADP + H(+) [RHEA:18157]
